Cysteine and methionine metabolism - Mannheimia pernigra 17CN0883
KEGG pathway mpeg00270
Organism: Mannheimia pernigra 17CN0883 (Prokaryotes > Bacteria > other Gammaproteobacteria > Mannheimia)
Projected from a reference pathway through KEGG orthologs, so not all of it need apply to this organism.
Class: Metabolism > Amino acid metabolism

Methionine biosynthesis, aspartate => homoserine => methionine (module M00017, complete in this genome):
1. L-Aspartate => 4-Phospho-L-aspartate. ATP + L-Aspartate <=> ADP + 4-Phospho-L-aspartate (R00480, EC 2.7.2.4). Catalysed by aspartate kinase: lysC (HV560_07940); bifunctional aspartokinase / homoserine dehydrogenase 1: thrA (HV560_09750).
2. 4-Phospho-L-aspartate => L-Aspartate 4-semialdehyde. L-Aspartate 4-semialdehyde + Orthophosphate + NADP+ <=> 4-Phospho-L-aspartate + NADPH + H+ (R02291, EC 1.2.1.11). Catalysed by aspartate-semialdehyde dehydrogenase: asd (HV560_05520).
3. L-Aspartate 4-semialdehyde <=> L-Homoserine. L-Homoserine + NAD+ <=> L-Aspartate 4-semialdehyde + NADH + H+ (R01773, EC 1.1.1.3). Catalysed by bifunctional aspartokinase / homoserine dehydrogenase 1: thrA. Alternatively: L-Homoserine + NADP+ <=> L-Aspartate 4-semialdehyde + NADPH + H+ (R01775, EC 1.1.1.3). Catalysed by bifunctional aspartokinase / homoserine dehydrogenase 1: thrA.
4. L-Homoserine <=> O-Succinyl-L-homoserine. Succinyl-CoA + L-Homoserine <=> CoA + O-Succinyl-L-homoserine (R01777, EC 2.3.1.46). Catalysed by homoserine O-acetyltransferase/O-succinyltransferase: HV560_08210.
5. O-Succinyl-L-homoserine => L-Cystathionine. O-Succinyl-L-homoserine + L-Cysteine <=> L-Cystathionine + Succinate (R03260, EC 2.5.1.48). Catalysed by cystathionine gamma-synthase: HV560_07590.
6. From the product of step 3: L-Homoserine => O-Phospho-L-homoserine. ATP + L-Homoserine <=> ADP + O-Phospho-L-homoserine (R01771, EC 2.7.1.39). Catalysed by homoserine kinase: thrB (HV560_09755).
7. O-Phospho-L-homoserine => L-Cystathionine. Reaction R13363. No gene is listed for this step.
8. L-Cystathionine => L-Homocysteine. L-Cystathionine + H2O <=> L-Homocysteine + Ammonia + Pyruvate (R01286, EC 4.4.1.13). Catalysed by cysteine-S-conjugate beta-lyase: metC (HV560_09385).
9. L-Homocysteine => L-Methionine. 5-Methyltetrahydropteroyltri-L-glutamate + L-Homocysteine <=> Tetrahydropteroyltri-L-glutamate + L-Methionine (R04405, EC 2.1.1.14). Catalysed by 5-methyltetrahydropteroyltriglutamate--homocysteine methyltransferase: HV560_05125, metE (HV560_08910).

Cysteine biosynthesis, serine => cysteine (module M00021, complete in this genome):
1. L-Serine <=> O-Acetyl-L-serine. L-Serine + Acetyl-CoA <=> O-Acetyl-L-serine + CoA (R00586, EC 2.3.1.30). Catalysed by serine O-acetyltransferase: cysE (HV560_03805).
2. O-Acetyl-L-serine + Hydrogen sulfide => L-Cysteine. O-Acetyl-L-serine + Hydrogen sulfide <=> L-Cysteine + Acetate (R00897, EC 2.5.1.47). Catalysed by cysteine synthase: cysK (HV560_09760).

Cysteine biosynthesis, methionine => cysteine (module M00609, partly present):
1. L-Methionine => S-Adenosyl-L-methionine. Orthophosphate + Diphosphate + S-Adenosyl-L-methionine <=> ATP + L-Methionine + H2O (R00177, EC 2.5.1.6). Catalysed by S-adenosylmethionine synthetase: metK (HV560_09675).
2. S-Adenosyl-L-methionine => S-Adenosyl-L-homocysteine. Reaction R10404. No gene is listed for this step.
3. S-Adenosyl-L-homocysteine => S-Ribosyl-L-homocysteine. S-Adenosyl-L-homocysteine + H2O <=> S-Ribosyl-L-homocysteine + Adenine (R00194, EC 3.2.2.9). Catalysed by adenosylhomocysteine nucleosidase: mtnN (HV560_02950).
4. S-Ribosyl-L-homocysteine => L-Homocysteine. S-Ribosyl-L-homocysteine <=> (S)-4,5-Dihydroxypentane-2,3-dione + L-Homocysteine (R01291, EC 4.4.1.21). Catalysed by S-ribosylhomocysteine lyase: luxS (HV560_10270).
5. L-Homocysteine => L-Cystathionine. Reaction R10305. No gene is listed for this step.
6. L-Cystathionine <=> L-Cysteine. Reaction R01001. No gene is listed for this step.

Further reactions:
  5'-Methylthioadenosine => 5-Methylthio-D-ribose. 5'-Methylthioadenosine + H2O <=> Adenine + 5-Methylthio-D-ribose (R01401, EC 3.2.2.9). Catalysed by adenosylhomocysteine nucleosidase: mtnN.
  5'-Methylthioadenosine => S-Methyl-5-thio-D-ribose 1-phosphate. 5'-Methylthioadenosine + Orthophosphate <=> Adenine + S-Methyl-5-thio-D-ribose 1-phosphate (R01402, EC 2.4.2.28). Catalysed by purine-nucleoside/S-methyl-5'-thioadenosine phosphorylase / adenosine deaminase: pgeF (HV560_07410).
  S-Adenosyl-L-homocysteine => L-Homocysteine. S-Adenosyl-L-homocysteine + H2O <=> Adenosine + L-Homocysteine (R00192, EC 3.13.2.1). Catalysed by adenosylhomocysteinase: HV560_05060.
  L-Homoserine => O-Acetyl-L-homoserine. Acetyl-CoA + L-Homoserine <=> CoA + O-Acetyl-L-homoserine (R01776, EC 2.3.1.31). Catalysed by homoserine O-acetyltransferase/O-succinyltransferase: HV560_08210.
  O-Acetyl-L-homoserine => L-Homocysteine. O-Acetyl-L-homoserine + Thiosulfate + Thioredoxin + H+ <=> L-Homocysteine + Sulfite + Thioredoxin disulfide + Acetate (R02026). Catalysed by cystathionine gamma-synthase: HV560_07590.
  O-Acetyl-L-homoserine => L-Cystathionine. O-Acetyl-L-homoserine + L-Cysteine <=> L-Cystathionine + Acetate (R03217, EC 2.5.1.48). Catalysed by cystathionine gamma-synthase: HV560_07590.
  O-Succinyl-L-homoserine => 2-Oxobutanoate. O-Succinyl-L-homoserine + H2O <=> 2-Oxobutanoate + Succinate + Ammonia (R00999, EC 2.5.1.48). Catalysed by cystathionine gamma-synthase: HV560_07590.
  2-Oxobutanoate <=> (S)-2-Aminobutanoate. (S)-2-Aminobutanoate + 2-Oxoglutarate <=> 2-Oxobutanoate + L-Glutamate (R10991, EC 2.6.1.42). Catalysed by branched-chain amino acid aminotransferase: HV560_09910.
  (S)-2-Aminobutanoate => gamma-L-Glutamyl-L-2-aminobutyrate. ATP + L-Glutamate + (S)-2-Aminobutanoate <=> ADP + Orthophosphate + gamma-L-Glutamyl-L-2-aminobutyrate (R10993, EC 6.3.2.2). Catalysed by glutamate---cysteine ligase: gshAB (HV560_03725).
  O-Succinyl-L-homoserine => L-Homocysteine. O-Succinyl-L-homoserine + Hydrogen sulfide <=> L-Homocysteine + Succinate (R01288, EC 2.5.1.48). Catalysed by cystathionine gamma-synthase: HV560_07590.
  L-Cysteine <=> Pyruvate. L-Cysteine + H2O <=> Hydrogen sulfide + Pyruvate + Ammonia (R00782, EC 4.4.1.13). Catalysed by cysteine-S-conjugate beta-lyase: metC.
  3-Sulfino-L-alanine => 3-Sulfinylpyruvate. 3-Sulfino-L-alanine + 2-Oxoglutarate <=> 3-Sulfinylpyruvate + L-Glutamate (R02619, EC 2.6.1.1). Catalysed by aspartate aminotransferase: HV560_08020.
  L-Cysteine <=> Mercaptopyruvate. L-Cysteine + 2-Oxoglutarate <=> Mercaptopyruvate + Glutamate (R00896, EC 2.6.1.1). Catalysed by aspartate aminotransferase: HV560_08020.
  L-Cysteate <=> 3-Sulfopyruvate. L-Cysteate + 2-Oxoglutarate <=> 3-Sulfopyruvate + L-Glutamate (R02433, EC 2.6.1.1). Catalysed by aspartate aminotransferase: HV560_08020.
  L-Cysteine <=> D-Cysteine (R00903, EC 5.1.1.10). Catalysed by amino-acid racemase: HV560_04235.
  L-Cystine => Thiocysteine. L-Cystine + H2O <=> Pyruvate + Ammonia + Thiocysteine (R02408, EC 4.4.1.13). Catalysed by cysteine-S-conjugate beta-lyase: metC.
  O-Phospho-L-serine <=> 3-Phosphonooxypyruvate. O-Phospho-L-serine + 2-Oxoglutarate <=> 3-Phosphonooxypyruvate + L-Glutamate (R04173, EC 2.6.1.52). Catalysed by phosphoserine aminotransferase: serC (HV560_07630).
  3-Phosphonooxypyruvate <=> 3-Phospho-D-glycerate. 3-Phospho-D-glycerate + NAD+ <=> 3-Phosphonooxypyruvate + NADH + H+ (R01513, EC 1.1.1.95). Catalysed by D-3-phosphoglycerate dehydrogenase / 2-oxoglutarate reductase: serA (HV560_00445).
  O-Phospho-L-serine => L-Cysteine. O-Phospho-L-serine + Hydrogen sulfide <=> L-Cysteine + Orthophosphate (R07274, EC 2.5.1.47). Catalysed by cysteine synthase: cysK.
  (2R)-3-Sulfolactate <=> 3-Sulfopyruvate. (2R)-3-Sulfolactate + NAD+ <=> 3-Sulfopyruvate + NADH + H+ (R07136, EC 1.1.1.37). Catalysed by malate dehydrogenase: mdh (HV560_10200).

Modules complete in this genome:
  Cysteine biosynthesis, serine => cysteine (M00021)
  Methionine biosynthesis, aspartate => homoserine => methionine (M00017)
